# Phytohormone action > gibberellin > biosynthesis > gibberellin 20-oxidase

Organism: Utricularia gibba
Source: MapMan bin assignment (PLAZA 5.0)

Genes assigned to this bin (8):
unitig_46.g18605, unitig_37.g12510, unitig_0.g467, unitig_60.g25536, unitig_46.g18776, unitig_748.g7094, unitig_747.g21806, unitig_0.g2775

Identifier: 11.6.1.5
Parent bin: Phytohormone action > gibberellin > biosynthesis
